MapMan bin: Cell cycle organisation > cytokinesis > endoplasmic reticulum (ER) reorganisation
Species: Magnolia biondii
Database: MapMan bin assignment (PLAZA 5.0)
Identifier: 13.4.5
Parent bin: Cell cycle organisation > cytokinesis
Child terms with annotated genes: Cell cycle organisation > cytokinesis > endoplasmic reticulum (ER) reorganisation > ER-associated protein (Reticulon) (9); Cell cycle organisation > cytokinesis > endoplasmic reticulum (ER) reorganisation > ER tubulae formation factor (RHD3/RL) (11); Cell cycle organisation > cytokinesis > endoplasmic reticulum (ER) reorganisation > regulatory E3 ubiquitin protein ligase (LUNAPARK) (2); Cell cycle organisation > cytokinesis > endoplasmic reticulum (ER) reorganisation > ER body formation factor (NAIP) (3)

Cell cycle organisation > cytokinesis > endoplasmic reticulum (ER) reorganisation > ER-associated protein (Reticulon) (9):
MBI15_g05587_MAGBIO, MBI09_g25157_MAGBIO, MBI16_g19910_MAGBIO, MBI07_g11739_MAGBIO, MBI03_g16540_MAGBIO, MBI14_g32933_MAGBIO, MBI16_g44833_MAGBIO, MBI06_g33544_MAGBIO, MBI02_g08988_MAGBIO

Cell cycle organisation > cytokinesis > endoplasmic reticulum (ER) reorganisation > ER tubulae formation factor (RHD3/RL) (11):
MBI04_g44681_MAGBIO, MBI11_g12664_MAGBIO, MBI14_g36207_MAGBIO, MBI15_g20137_MAGBIO, MBI01_g09940_MAGBIO, MBI11_g00102_MAGBIO, MBI18_g14091_MAGBIO, MBI07_g16682_MAGBIO, MBI02_g38363_MAGBIO, MBI01_g09939_MAGBIO, MBI06_g05725_MAGBIO

Cell cycle organisation > cytokinesis > endoplasmic reticulum (ER) reorganisation > regulatory E3 ubiquitin protein ligase (LUNAPARK) (2):
MBI18_g03888_MAGBIO, MBI16_g23305_MAGBIO

Cell cycle organisation > cytokinesis > endoplasmic reticulum (ER) reorganisation > ER body formation factor (NAIP) (3):
MBI05_g09168_MAGBIO, MBI19_g27934_MAGBIO, MBI18_g37407_MAGBIO
